Phospholipid biosynthesis in Rhodobaca barguzinensis alga05

Genome GCF_001870665.2 (Alphaproteobacteria); 7 of 8 orthologous groups present.

- PlsB, Glycerol-3-phosphate O-acyltransferase (COG2937; EC 2.3.1.15): BG454_RS11865 (WP_071480930.1, 484 aa)
- PlsC, 1-acyl-sn-glycerol-3-phosphate acyltransferase (COG0204; EC 2.3.1.51): BG454_RS03225 (WP_071479716.1, 248 aa), BG454_RS13910 (WP_232727290.1, 272 aa)
- CdsA, CDP-diglyceride synthetase (COG0575; EC 2.7.7.41): BG454_RS12830 (WP_071481084.1, 266 aa)
- Cls, Phosphatidylserine/phosphatidylglycerophosphate/cardiolipin synthase (COG1502; EC 2.7.8.8): BG454_RS00530 (WP_071479446.1, 430 aa), BG454_RS17430 (WP_071482347.1, 475 aa), BG454_RS18755 (WP_168800314.1, 430 aa)
- Psd, Phosphatidylserine decarboxylase (COG0688; EC 4.1.1.65): BG454_RS01620 (WP_071479973.1, 232 aa)
- PgsA, Phosphatidylglycerophosphate synthase (COG0558; EC 2.7.8.5): BG454_RS05725 (WP_157798916.1, 257 aa), BG454_RS09940 (WP_071482087.1, 222 aa), BG454_RS12755 (WP_071482183.1, 202 aa)
- PgpA, Phosphatidylglycerophosphatase A (COG1267; EC 3.1.3.27): BG454_RS13500 (WP_071482200.1, 165 aa)
Not found in this genome: PgpB (COG0671)
